Tetrahydrofolate biosynthesis in Psophia crepitans

Class: Cofactor biosynthesis. Proteins placed by automatic annotation (unreviewed entries).

Sub-pathway: 5,6,7,8-tetrahydrofolate from 7,8-dihydrofolate
Step 1 of 1: dihydrofolate reductase (EC 1.5.1.3). Genes: Dhfr (PSOCRE_R00890, A0A7K9X5L6)
  (6S)-5,6,7,8-tetrahydrofolate + NADP(+) = 7,8-dihydrofolate + NADPH + H(+) [RHEA:15009]
